Organism: Marinobacterium lacunae. Proteins placed by automatic annotation (unreviewed entries).

Sub-pathway: (R)-pantoate from 3-methyl-2-oxobutanoate
Step 1 of 2: 3-methyl-2-oxobutanoate hydroxymethyltransferase (EC 2.1.2.11). Genes: panB (ADIMK_4196, A0A081FT84), panB (ADIMK_0604, A0A081G297)
  (6R)-5,10-methylene-5,6,7,8-tetrahydrofolate + 3-methyl-2-oxobutanoate + H2O = 2-dehydropantoate + (6S)-5,6,7,8-tetrahydrofolate [RHEA:11824]
Step 2 of 2: 2-dehydropantoate 2-reductase (EC 1.1.1.169). Genes: ADIMK_2761 (A0A081FXI2), ADIMK_0026 (A0A081G4K9)
  (R)-pantoate + NADP(+) = 2-dehydropantoate + NADPH + H(+) [RHEA:16233]

Sub-pathway: beta-alanine from L-aspartate
Step 1 of 1: aspartate 1-decarboxylase (EC 4.1.1.11). Genes: panD (ADIMK_2410, A0A081FXW8)
  L-aspartate + H(+) = beta-alanine + CO2 [RHEA:19497]

Sub-pathway: (R)-pantothenate from (R)-pantoate and beta-alanine
Step 1 of 1: pantoate--beta-alanine ligase (AMP-forming) (EC 6.3.2.1). Genes: panC (ADIMK_0605, A0A081G298)
  (R)-pantoate + beta-alanine + ATP = (R)-pantothenate + AMP + diphosphate + H(+) [RHEA:10912]

Pathway: (R)-pantothenate biosynthesis (cofactor biosynthesis) in Marinobacterium lacunae.
